Target: 4921536K21Rik
Organism: Mus musculus (translated from human by orthology)
Evidence: text mining, prediction, high-throughput screens or automatic expansion of pathway diagrams; not curated as such by hand
Identifier: Q9CR34
Protein name: Uncharacterized protein C5orf52 homolog

Text-mined or predicted regulation:
- Transcription factors without a cited paper, each regulates transcription of 4921536K21Rik: E2f1, Egr1 [PAZAR, DoRothEA confidence D]